Organism: Rattus norvegicus (translated from human by orthology)
Evidence: text mining, prediction, high-throughput screens or automatic expansion of pathway diagrams; not curated as such by hand

Text-mined or predicted regulation:
A6JJR8 acts on [this gene product] [NetworKIN; PMID 17570479]
Gsk3b acts on [this gene product] [NetworKIN; PMID 17570479]
Prkca acts on [this gene product] [NetworKIN; PMID 17570479]
Rps6ka3 acts on [this gene product] [NetworKIN; PMID 17570479]
E2f4 regulates transcription of [this gene product] [HTRIdb, PAZAR, DoRothEA confidence D; PMID 17531812]
Transcription factors without a cited paper, each regulates transcription of [this gene product]: A0A8I5ZMQ8, Ets1, Fos, Foxa1, Gata3, Hnf4a, Tfap2c [PAZAR, DoRothEA confidence D]; A6KC47 [ARACNe-GTEx, HOCOMOCO, PAZAR, DoRothEA confidence B]

Target: A6KHR8
Identifier: A6KHR8